A KEGG organism pathway
Organism: Marinomonas primoryensis (Prokaryotes > Bacteria > other Gammaproteobacteria > Marinomonas)
Derived from the reference map by orthology, which does not show that the pathway is active here.

## Reaction sequence 1 (genes listed for only part of it)
1) Phenylacetic acid => Phenylacetyl-CoA. ATP + Phenylacetic acid + CoA <=> AMP + Diphosphate + Phenylacetyl-CoA (R02539, EC 6.2.1.30). Catalysed by phenylacetate-CoA ligase: MP3633_1160.
2) Phenylacetyl-CoA => 2-(1,2-Epoxy-1,2-dihydrophenyl)acetyl-CoA. Phenylacetyl-CoA + Oxygen + NADPH + H+ <=> 2-(1,2-Epoxy-1,2-dihydrophenyl)acetyl-CoA + H2O + NADP+ (R09838, EC 1.14.13.149). Catalysed by ring-1,2-phenylacetyl-CoA epoxidase subunit PaaA: paaA (MP3633_1161); ring-1,2-phenylacetyl-CoA epoxidase subunit PaaB: paaB (MP3633_1162); ring-1,2-phenylacetyl-CoA epoxidase subunit PaaC: paaC (MP3633_1163); ring-1,2-phenylacetyl-CoA epoxidase subunit PaaD: paaD (MP3633_1164); ring-1,2-phenylacetyl-CoA epoxidase subunit PaaE: paaE (MP3633_1165).
3) 2-(1,2-Epoxy-1,2-dihydrophenyl)acetyl-CoA <=> 2-Oxepin-2(3H)-ylideneacetyl-CoA (R09837, EC 5.3.3.18). Catalysed by 2-(1,2-epoxy-1,2-dihydrophenyl)acetyl-CoA isomerase: paaG (MP3633_1156).
4) 2-Oxepin-2(3H)-ylideneacetyl-CoA => 3-Oxo-5,6-dehydrosuberyl-CoA semialdehyde. 2-Oxepin-2(3H)-ylideneacetyl-CoA + H2O <=> 3-Oxo-5,6-dehydrosuberyl-CoA semialdehyde (R09836, EC 3.3.2.12). Catalysed by oxepin-CoA hydrolase / 3-oxo-5,6-dehydrosuberyl-CoA semialdehyde dehydrogenase: MP3633_1166.
5) 3-Oxo-5,6-dehydrosuberyl-CoA semialdehyde => 3-Oxo-5,6-dehydrosuberyl-CoA. 3-Oxo-5,6-dehydrosuberyl-CoA semialdehyde + NADP+ + H2O <=> 3-Oxo-5,6-dehydrosuberyl-CoA + NADPH + H+ (R09820, EC 1.2.1.91). Catalysed by oxepin-CoA hydrolase / 3-oxo-5,6-dehydrosuberyl-CoA semialdehyde dehydrogenase: MP3633_1166.
6) 3-Oxo-5,6-dehydrosuberyl-CoA => 5-Carboxy-2-pentenoyl-CoA. 3-Oxo-5,6-dehydrosuberyl-CoA + CoA <=> 5-Carboxy-2-pentenoyl-CoA + Acetyl-CoA (R09839, EC 2.3.1.223). Catalysed by 2-(1,2-epoxy-1,2-dihydrophenyl)acetyl-CoA isomerase: paaG.
7) 5-Carboxy-2-pentenoyl-CoA => (3S)-3-Hydroxyadipyl-CoA. 5-Carboxy-2-pentenoyl-CoA + H2O <=> (3S)-3-Hydroxyadipyl-CoA (R06942, EC 4.2.1.17). Catalysed by enoyl-CoA hydratase: paaF (MP3633_1155).
8) (3S)-3-Hydroxyadipyl-CoA => 3-Oxoadipyl-CoA. (3S)-3-Hydroxyadipyl-CoA + NAD+ <=> 3-Oxoadipyl-CoA + NADH + H+ (R06941, EC 1.1.1.157). Catalysed by 3-hydroxybutyryl-CoA dehydrogenase: paaH (MP3633_1157).
9) 3-Oxoadipyl-CoA => Succinyl-CoA. Reaction R00829. No gene is listed for this step.

## Further reactions
2-Hydroxy-2,4-pentadienoate => 4-Hydroxy-2-oxopentanoate. 2-Hydroxy-2,4-pentadienoate + H2O <=> 4-Hydroxy-2-oxopentanoate (R02601, EC 4.2.1.80). Catalysed by 2-keto-4-pentenoate hydratase: mhpD (MP3633_3152).
Phenylacetyl-CoA => Phenylacetic acid. Phenylacetyl-CoA + H2O <=> Phenylacetic acid + CoA (R09840, EC 3.1.2.-). Catalysed by acyl-CoA thioesterase: paaI (MP3633_1158).
Phenylpyruvate <=> L-Phenylalanine. L-Phenylalanine + 2-Oxoglutarate <=> Phenylpyruvate + L-Glutamate (R00694, EC 2.6.1.1, 2.6.1.9). Catalysed by aspartate aminotransferase: MP3633_3455, MP3633_3781, MP3633_0783; histidinol-phosphate aminotransferase: MP3633_2880.
D-Phenylalanine => Phenylpyruvate. D-Phenylalanine + H2O + Quinone <=> Phenylpyruvate + Ammonia + Hydroquinone (R01374, EC 1.4.5.1). Catalysed by D-amino-acid dehydrogenase: MP3633_2997.
2-Phenylacetamide => Phenylacetic acid. 2-Phenylacetamide + H2O <=> Phenylacetic acid + Ammonia (R02540, EC 3.5.1.4). Catalysed by amidase: MP3633_0325.
L-Phenylalanine => 2-Phenylacetamide. L-Phenylalanine + Oxygen <=> 2-Phenylacetamide + CO2 (R00698, EC 1.11.1.21). Catalysed by catalase-peroxidase: MP3633_2460.

Name of this pathway: Phenylalanine metabolism - Marinomonas primoryensis
KEGG pathway mpri00360
Class: Metabolism > Amino acid metabolism
